L-lysine biosynthesis via DAP pathway in Mesoflavibacter zeaxanthinifaciens subsp. sabulilitoris

Class: Amino-acid biosynthesis. Proteins placed by automatic annotation (unreviewed entries).

Sub-pathway: (S)-tetrahydrodipicolinate from L-aspartate
Step 1 of 4: aspartate kinase (EC 2.7.2.4). Genes: C7H61_12555 (A0A2T1N5Y1), C7H61_03875 (A0A2T1NID7)
  L-aspartate + ATP = 4-phospho-L-aspartate + ADP [RHEA:23776]
Step 1 of 4: aspartate kinase (EC 2.7.2.4); homoserine dehydrogenase (EC 1.1.1.3). Genes: C7H61_04790 (A0A2T1NGB1)
  L-aspartate + ATP = 4-phospho-L-aspartate + ADP [RHEA:23776]
  L-homoserine + NAD(+) = L-aspartate 4-semialdehyde + NADH + H(+) [RHEA:15757]
  L-homoserine + NADP(+) = L-aspartate 4-semialdehyde + NADPH + H(+) [RHEA:15761]
Step 2 of 4: aspartate-semialdehyde dehydrogenase (EC 1.2.1.11). Genes: asd (C7H61_14230, A0A2T1N6T2)
  L-aspartate 4-semialdehyde + phosphate + NADP(+) = 4-phospho-L-aspartate + NADPH + H(+) [RHEA:24284]
Step 3 of 4: 4-hydroxy-tetrahydrodipicolinate synthase (EC 4.3.3.7). Genes: dapA (C7H61_06445, A0A2T1NHE3)
  L-aspartate 4-semialdehyde + pyruvate = (2S,4S)-4-hydroxy-2,3,4,5-tetrahydrodipicolinate + H2O + H(+) [RHEA:34171]
Step 4 of 4: 4-hydroxy-tetrahydrodipicolinate reductase (EC 1.17.1.8). Genes: dapB (C7H61_00265, A0A2T1NPM5)
  (S)-2,3,4,5-tetrahydrodipicolinate + NAD(+) + H2O = (2S,4S)-4-hydroxy-2,3,4,5-tetrahydrodipicolinate + NADH + H(+) [RHEA:35323]
  (S)-2,3,4,5-tetrahydrodipicolinate + NADP(+) + H2O = (2S,4S)-4-hydroxy-2,3,4,5-tetrahydrodipicolinate + NADPH + H(+) [RHEA:35331]

Sub-pathway: DL-2,6-diaminopimelate from LL-2,6-diaminopimelate
Step 1 of 1: diaminopimelate epimerase (EC 5.1.1.7). Genes: dapF (C7H61_06550, A0A2T1NH76)
  (2S,6S)-2,6-diaminopimelate = meso-2,6-diaminopimelate [RHEA:15393]

Sub-pathway: L-lysine from DL-2,6-diaminopimelate
Step 1 of 1: diaminopimelate decarboxylase (EC 4.1.1.20). Genes: lysA (C7H61_09665, A0A2T1NAN5)
  meso-2,6-diaminopimelate + H(+) = L-lysine + CO2 [RHEA:15101]
